CDP-diacylglycerol biosynthesis in Kushneria marisflavi

Class: Phospholipid metabolism. Proteins placed by automatic annotation (unreviewed entries).

Sub-pathway: CDP-diacylglycerol from sn-glycerol 3-phosphate
Step 1 of 3: glycerol-3-phosphate 1-O-acyltransferase (EC 2.3.1.15). Genes: plsB (B9H00_03255, A0A240UL37)
  sn-glycerol 3-phosphate + an acyl-CoA = a 1-acyl-sn-glycero-3-phosphate + CoA [RHEA:15325]
Step 3 of 3: phosphatidate cytidylyltransferase (EC 2.7.7.41). Genes: B9H00_12470 (A0A240URK7)
  a 1,2-diacyl-sn-glycero-3-phosphate + CTP + H(+) = a CDP-1,2-diacyl-sn-glycerol + diphosphate [RHEA:16229]
